# Two-component system - Desulforapulum autotrophicum
KEGG pathway dat02020
Organism: Desulforapulum autotrophicum (Prokaryotes > Bacteria > Thermodesulfobacteriota > Desulforapulum)
Projected from a reference pathway through KEGG orthologs, so not all of it need apply to this organism.
Class: Environmental Information Processing > Signal transduction

Interactions and regulation (reference wiring, genes placed by orthology):
  Key: -> activation, -| inhibition, => induced expression, =| repressed expression, --- binding, -+- dissociation, ..> indirect effect, -/- lost interaction, ... state change.
  Orthophosphate is linked to phoR/HRM2_02410 [phoR] (relation type not given)
  phoR/HRM2_02410 [phoR] -> HRM2_02420 [phoB1] (phosphorylation)
  HRM2_02420 [phoB1] => phoA
  HRM2_42910 [baeS] -> HRM2_42900 [baeR] (phosphorylation)
  HRM2_24220 [nreC] => HRM2_24220 [nreC]; narG; narH; narJ; narI
  glnD -> glnB1/glnB4
  Zinc cation/Lead is linked to HRM2_10980 [zraS]/HRM2_41840 [zraS] (relation type not given)
  HRM2_10980 [zraS]/HRM2_41840 [zraS] -> HRM2_09900 [zraR] group (HRM2_09900 [zraR], HRM2_11820 [zraR], HRM2_13260 [zraR], HRM2_32700 [zraR], HRM2_41740 [zraR], HRM2_41830 [zraR]) (phosphorylation)
  HRM2_09900 [zraR] group => HRM2_41850 [zraP]
  Nitrogen is linked to HRM2_11170 [ntrY] (relation type not given)
  HRM2_11170 [ntrY] -> HRM2_11160 [ntrX] (phosphorylation)
  HRM2_11160 [ntrX] => HRM2_02850 [nifA]
  HRM2_01260 [atoC] group (HRM2_01260 [atoC], HRM2_10470 [atoC], HRM2_25090 [atoC], HRM2_37840 [atoC]) => atoE; atoB1 group (atoB1, atoB2, atoB3, atoB5)
  the complex of HRM2_27760 [pilR] + rpoN => HRM2_27700 [pilA]
  the complex of cheA1/cheA2 + mcpA1 group (mcpA1, mcpA2, mcpA3, mcpB2, cheT, mcp, HRM2_09140 [mcp], HRM2_43630 [mcp], HRM2_43840 [mcp]) + cheW1/cheW2 -> cheY/HRM2_25820 [cheY]/HRM2_34440 [cheY]; cheB1/cheB2 (phosphorylation)
  cheB1/cheB2 -| mcpA1 group (demethylation)
  cheR1/cheR2 -> mcpA1 group (methylation)
  HRM2_38180 [regA] => HRM2_10600 [CYC]; HRM2_02850 [nifA]; fixN; fixO; cydA1/cydA2; cydB1/cydB2
  flgM -| fliA

Genes:
  HRM2_02410: two-component hybrid sensor and response regulator histidine kinase (phoR-like protein) [K07636; EC 2.7.13.3]
  phoR (HRM2_30840): PhoR [K07636; EC 2.7.13.3]
  HRM2_02420: two-component DNA-binding response regulator [K07658]
  phoA (HRM2_01880): PhoA [K01077; EC 3.1.3.1]
  pstS1 (HRM2_01770): PstS1 [K02040]
  pstS3 (HRM2_02480): PstS3 [K02040]
  pstS4 (HRM2_15720): PstS4 [K02040]
  pstS5 (HRM2_28500): PstS5 [K02040]
  HRM2_45360: Signal transduction histidine kinase [K07640; EC 2.7.13.3]
  degP (HRM2_18690): DegP [K04771; EC 3.4.21.107]
  HRM2_42910: signal transduction histidine kinase [K07642; EC 2.7.13.3]
  HRM2_42900: two-component response regulator (OmpR-like protein) [K07664]
  HRM2_00470: putative metal ion efflux outer membrane family protein (TolC-like) [K07796]
  HRM2_00480: putative metal ion efflux outer membrane family protein [K07796]
  rndB (HRM2_00460): RndB [K07798]
  rndA (HRM2_00450): RndA [K07787]
  HRM2_36880: putative flagellin [K02406]
  fliA (HRM2_37090): FliA [K02405]
  motA1 (HRM2_16370): MotA1 [K02556]
  motA2 (HRM2_28630): MotA2 [K02556]
  motA3 (HRM2_36680): MotA3 [K02556]
  dnaA (HRM2_18560): DnaA [K02313]
  HRM2_12970: putative lysylphosphatidylglycerol synthetase (LPG synthetase) (Multiple peptide resistance factor) [K14205; EC 2.3.2.3]
  HRM2_16240: conserved hypothetical protein [K02490]
  dcuA (HRM2_08700): DcuA [K07792]
  mae (HRM2_13730): Mae [K00027; EC 1.1.1.38]
  oxlT (HRM2_28740): OxlT [K08177]
  narG (HRM2_00660): NarG [K00370; EC 1.7.5.1, 1.7.99.-]
  narH (HRM2_00650): NarH [K00371; EC 1.7.5.1, 1.7.99.-]
  narI (HRM2_00630): NarI [K00374; EC 1.7.5.1, 1.7.99.-]
  narJ (HRM2_00640): NarJ [K00373]
  HRM2_13720: two component transcriptional regulator (LuxR family protein) [K07689]
  csrA (HRM2_36940): CsrA [K03563]
  HRM2_06170: fatty acid desaturase (acyl-lipid desaturase) [K10255; EC 1.14.19.23, 1.14.19.45]
  HRM2_24220: TRAP-type C4-dicarboxylate transporter, periplasmic solute-binding protein [K07696]
  glnD (HRM2_06840): GlnD [K00990; EC 2.7.7.59]
  glnB1 (HRM2_06830): GlnB1 [K04751]
  glnB4 (HRM2_45620): GlnB4 [K04751]
  glnA1 (HRM2_06820): GlnA1 [K01915; EC 6.3.1.2]
  glnA2 (HRM2_45740): GlnA2 [K01915; EC 6.3.1.2]
  HRM2_11170: putative nitrogen regulation protein (PAS/PAC domain protein) [K13598; EC 2.7.13.3]
  HRM2_11160: transcriptional regulator (FIS family protein) [K13599]
  HRM2_02850: predicted nitrogen fixation specific regulatory protein AnfA (transcriptional regulator, nifA-family protein) [K02584]
  HRM2_10980: two-component hybrid sensor and response regulator histidine kinase (Ntr family) [K07709; EC 2.7.13.3]
  HRM2_41840: sensory box hisitidine kinase [K07709; EC 2.7.13.3]
  HRM2_09900: sigma-54 dependent transcriptional regulator [K07713]
  HRM2_11820: sensory histidine kinase [K07713]
  HRM2_13260: sigma-54 dependent transcriptional regulator [K07713]
  HRM2_32700: sigma-54 dependent DNA-binding response regulator [K07713]
  HRM2_41740: sigma-54 dependent sensory box histidine kinase/response regulator [K07713]
  HRM2_41830: sigma-54 dependent two component transcriptional regulator [K07713]
  HRM2_41850: conserved hypothetical protein [K07803]
  HRM2_01260: sigma-54 dependent DNA-binding response regulator [K07714]
  HRM2_10470: sigma-54 dependent two component DNA-binding response regulator (Fis family protein) [K07714]
  HRM2_25090: sigma-54 dependent two component DNA-binding response regulator (Fis family protein) [K07714]
  HRM2_37840: sigma-54 dependent DNA-binding response regulator [K07714]
  atoE (HRM2_43080): AtoE [K02106]
  atoB1 (HRM2_07720): AtoB1 [K00626; EC 2.3.1.9]
  atoB2 (HRM2_10040): AtoB2 [K00626; EC 2.3.1.9]
  atoB3 (HRM2_36610): AtoB3 [K00626; EC 2.3.1.9]
  atoB5 (HRM2_45290): AtoB5 [K00626; EC 2.3.1.9]
  HRM2_27760: sigma-54 dependent two component DNA-binding response regulator (Fis family protein) [K02667]
  rpoN (HRM2_27870): RpoN [K03092]
  HRM2_27700: putative fimbrial protein PilA precursor [K02650]
  HRM2_20550: sigma-54 dependent two component DNA-binding response regulator (Fis family protein) [K07715]
  hysB (HRM2_11690): HysB [K06282; EC 1.12.99.6]
  hysA (HRM2_11680): HysA [K06281; EC 1.12.99.6]
  cheR1 (HRM2_34470): CheR1 [K00575; EC 2.1.1.80]
  cheR2 (HRM2_36530): CheR2 [K00575; EC 2.1.1.80]
  mcpA1 (HRM2_07860): McpA1 [K03406]
  HRM2_09140: methyl-accepting chemotaxis protein [K03406]
  mcpA2 (HRM2_10220): McpA2 [K03406]
  mcpA3 (HRM2_16990): McpA3 [K03406]
  mcpB2 (HRM2_34240): McpB2 [K03406]
  cheT (HRM2_34390): CheT [K03406]
  mcp (HRM2_39850): Mcp [K03406]
  HRM2_43630: methyl-accepting chemotaxis protein [K03406]
  HRM2_43840: methyl-accepting chemotaxis protein [K03406]
  cheW1 (HRM2_34380): CheW1 [K03408]
  cheW2 (HRM2_36510): CheW2 [K03408]
  cheA1 (HRM2_34400): CheA1 [K03407; EC 2.7.13.3]
  cheA2 (HRM2_36500): CheA2 [K03407; EC 2.7.13.3]
  HRM2_25820: two-component response receiver and regulator protein [K03413]
  HRM2_34440: putative chemotaxis response regulator receiver (CheY-like) [K03413]
  cheY (HRM2_37360): CheY [K03413]
  cheB1 (HRM2_34460): CheB1 [K03412; EC 3.1.1.61, 3.5.1.44]
  cheB2 (HRM2_36520): CheB2 [K03412; EC 3.1.1.61, 3.5.1.44]
  HRM2_33410: putative transcriptional response regulator protein [K11443]
  dctP1 (HRM2_03170): DctP1 [K11688]
  dctP2 (HRM2_08520): DctP2 [K11688]
  dctP3 (HRM2_12190): DctP3 [K11688]
  HRM2_13970: periplasmic TRAP-type dicarboxylate transporter protein [K11688]
  dctP4 (HRM2_21500): DctP4 [K11688]
  luxR1 (HRM2_24210): LuxR1 [K11688]
  dctP5 (HRM2_27390): DctP5 [K11688]
  HRM2_33300: TRAP-type C4-dicarboxylate transport system, periplasmic component [K11688]
  HRM2_35020: TRAP-type C4-dicarboxylate transport system, periplasmic component [K11688]
  dctP6 (HRM2_38370): DctP6 [K11688]
  dctP7 (HRM2_38740): DctP7 [K11688]
  dctP8 (HRM2_38830): DctP8 [K11688]
  dctP9 (HRM2_42840): DctP9 [K11688]
  dctP10 (HRM2_45600): DctP10 [K11688]
  HRM2_46640: TRAP-type C4-dicarboxylate transport system periplasmic component [K11688]
  dctP11 (HRM2_47490): DctP11 [K11688]
  HRM2_48170: DctP9 [K11688]
  dctQ1 (HRM2_03160): DctQ1 [K11689]
  dctQ2 (HRM2_08510): DctQ2 [K11689]
  dctQ3 (HRM2_12200): DctQ3 [K11689]
  HRM2_13980: conserved hypothetical protein [K11689]
  dctQ4 (HRM2_21510): DctQ4 [K11689]
  dctQ5 (HRM2_27400): DctQ5 [K11689]
  HRM2_33290: TRAP-type C4-dicarboxylate transport system, small permease component [K11689]
  HRM2_35010: TRAP-type C4-dicarboxylate transport system, small permease component [K11689]
  dctQ6 (HRM2_38360): DctQ6 [K11689]
  dctQ7 (HRM2_38730): DctQ7 [K11689]
  dctQ8 (HRM2_38850): DctQ8 [K11689]
  dctQ9 (HRM2_42850): DctQ9 [K11689]
  dctQ10 (HRM2_45590): DctQ10 [K11689]
  HRM2_46650: TRAP-type C4-dicarboxylate transport system, small permease component [K11689]
  dctQ11 (HRM2_47500): DctQ11 [K11689]
  HRM2_48180: putative TRAP-type C4-dicarboxylate transport system, small permease component [K11689]
  dctM1 (HRM2_03150): DctM1 [K11690]
  dctM2 (HRM2_08500): DctM2 [K11690]
  dctM3 (HRM2_12210): DctM3 [K11690]
  HRM2_13990: conserved hypothetical protein [K11690]
  dctM4 (HRM2_21520): DctM4 [K11690]
  dctM5 (HRM2_27410): DctM5 [K11690]
  HRM2_33280: TRAP-type C4-dicarboxylate transport system, large permease component [K11690]
  HRM2_35000: TRAP-type C4-dicarboxylate transport system, large permease component [K11690]
  dctM6 (HRM2_38350): DctM6 [K11690]
  dctM7 (HRM2_38720): DctM7 [K11690]
  dctM8 (HRM2_38840): DctM8 [K11690]
  dctM9 (HRM2_42860): DctM9 [K11690]
  dctM10 (HRM2_45580): DctM10 [K11690]
  HRM2_46660: putative TRAP C4-dicarboxylate transport system permease DctM subunit [K11690]
  dctM11 (HRM2_47510): DctM11 [K11690]
  HRM2_48190: putative TRAP-type C4-dicarboxylate transport system, large permease component [K11690]
  gltL1 (HRM2_08420): GltL1 [K10004; EC 7.4.2.1]
  gltL2 (HRM2_43680): GltL2 [K10004; EC 7.4.2.1]
  gltK1 (HRM2_08430): GltK1 [K10002]
  gltK2 (HRM2_43670): GltK2 [K10002]
  gltJ1 (HRM2_08440): GltJ1 [K10003]
  gltJ2 (HRM2_43660): GltJ2 [K10003]
  gltB1 (HRM2_08450): GltB1 [K10001]
  gltI (HRM2_43650): GltI [K10001]
  crp (HRM2_24100): Crp [K10914]
  HRM2_38180: two-component sensory box histidine kinase/response regulator [K15012]
  HRM2_10600: hypothetical protein [K08738]
  fixN (HRM2_15110): FixN [K00404; EC 7.1.1.9]
  fixO (HRM2_15100): FixO [K00405]
  cydA1 (HRM2_14540): CydA1 [K00425; EC 7.1.1.7]
  cydA2 (HRM2_40720): CydA2 [K00425; EC 7.1.1.7]
  cydB1 (HRM2_14530): CydB1 [K00426; EC 7.1.1.7]
  cydB2 (HRM2_40730): CydB2 [K00426; EC 7.1.1.7]
  HRM2_05800: outer membrane efflux protein [K12340]
  HRM2_15780: conserved hypothetical protein [K12340]
  mdtQ (HRM2_34040): MdtQ [K12340]
  mdtP1 (HRM2_40110): MdtP1 [K12340]
  HRM2_47430: putative outer membrane protein [K12340]
  tolC (HRM2_48360): TolC [K12340]
  HRM2_20450: two component protein (cAMP receptor domain/SAM dependent regulatory domain) [K19620]
  HRM2_19700: periplasmic polysaccharide export protein [K01991]
  gumA (HRM2_25560): GumA [K01991]
  wecB (HRM2_23090): WecB [K01791; EC 5.1.3.14]
  flgM (HRM2_35710): FlgM [K02398]
  HRM2_15700: sensory box histidine kinase/response regulator
  HRM2_31970: two-component response regulator
  HRM2_35320: putative cyclic nucleotide-binding protein
  HRM2_38140: two-component system response regulator (Ntr family protein)
  HRM2_41600: cyclic nucleotide-binding domain (cNMP-BD) protein
  HRM2_41880: sensory box histidine kinase
